A KEGG organism pathway
Organism: Campylobacter bilis (Prokaryotes > Bacteria > Campylobacterota > Campylobacter)
Genes are placed on KEGG's reference pathway by orthology. The organism may not use every step.
Only part of this genome's gene assignments is listed here.

Reactions:
- L-Tyrosine <=> 3-(4-Hydroxyphenyl)pyruvate. L-Tyrosine + 2-Oxoglutarate <=> 3-(4-Hydroxyphenyl)pyruvate + L-Glutamate (R00734, EC 2.6.1.1, 2.6.1.9). Catalysed by aspartate aminotransferase: ACEN41_03245; histidinol-phosphate aminotransferase: hisC (ACEN41_01110).

This pathway is Tyrosine metabolism - Campylobacter bilis.
KEGG pathway cbii00350
Class: Metabolism > Amino acid metabolism
